Selenocysteinyl-tRNA(Sec) biosynthesis in Desulfovibrio subterraneus

Class: Aminoacyl-tRNA biosynthesis. Proteins placed by automatic annotation (unreviewed entries).

Sub-pathway: L-seryl-tRNA(Sec) from L-serine and tRNA(Sec)
Step 1 of 1: serine--tRNA ligase (EC 6.1.1.11). Genes: serS (DSM101010T_00770, A0A7J0BEU9)
  tRNA(Ser) + L-serine + ATP = L-seryl-tRNA(Ser) + AMP + diphosphate + H(+) [RHEA:12292]
  tRNA(Sec) + L-serine + ATP = L-seryl-tRNA(Sec) + AMP + diphosphate + H(+) [RHEA:42580]

Sub-pathway: selenocysteinyl-tRNA(Sec) from L-seryl-tRNA(Sec) (bacterial route)
Step 1 of 1: L-seryl-tRNA(Sec) selenium transferase (EC 2.9.1.1). Genes: selA (DSM101010T_03640, A0A7J0BE74)
  L-seryl-tRNA(Sec) + selenophosphate + H(+) = L-selenocysteinyl-tRNA(Sec) + phosphate [RHEA:22728]
